Protoheme biosynthesis in Achromobacter pestifer

Class: Porphyrin-containing compound metabolism. Proteins placed by automatic annotation (unreviewed entries).

Sub-pathway: protoheme from protoporphyrin-IX
Step 1 of 1: protoporphyrin ferrochelatase (EC 4.98.1.1); coproporphyrin ferrochelatase (EC 4.99.1.9). Genes: hemH (LMG3431_04370, A0A6S6ZM09), hemH (FOC84_07025, A0A7D4E747)
  heme b + 2 H(+) = protoporphyrin IX + Fe(2+) [RHEA:22584]
  Fe-coproporphyrin III + 2 H(+) = coproporphyrin III + Fe(2+) [RHEA:49572]

Not placed at a step:
Other members. Genes: LMG3431_05492 (A0A6S6ZXT1), FOC84_03150 (A0A7D4DV34)
